A KEGG organism pathway
Organism: Gordonia amicalis (Prokaryotes > Bacteria > Actinomycetota > Gordonia)
Derived from the reference map by orthology, which does not show that the pathway is active here.

[Reaction sequence 1]
(1) beta-D-Glucose 6-phosphate => D-Glucono-1,5-lactone 6-phosphate. beta-D-Glucose 6-phosphate + NADP+ <=> D-Glucono-1,5-lactone 6-phosphate + NADPH + H+ (R02736, EC 1.1.1.363, 1.1.1.49). Catalysed by glucose-6-phosphate 1-dehydrogenase: zwf (IHQ52_15960). Alternatively: beta-D-Glucose 6-phosphate + NAD+ <=> D-Glucono-1,5-lactone 6-phosphate + NADH + H+ (R10907, EC 1.1.1.363). Catalysed by glucose-6-phosphate 1-dehydrogenase: zwf.
(2) D-Glucono-1,5-lactone 6-phosphate => 6-Phospho-D-gluconate. D-Glucono-1,5-lactone 6-phosphate + H2O <=> 6-Phospho-D-gluconate (R02035, EC 3.1.1.31). Catalysed by 6-phosphogluconolactonase: pgl (IHQ52_15970).
(3) 6-Phospho-D-gluconate => D-Ribulose 5-phosphate. 6-Phospho-D-gluconate + NADP+ <=> D-Ribulose 5-phosphate + CO2 + NADPH + H+ (R01528, EC 1.1.1.44). Catalysed by 6-phosphogluconate dehydrogenase: gndA (IHQ52_13690). Alternatively: 6-Phospho-D-gluconate + NAD+ <=> D-Ribulose 5-phosphate + CO2 + NADH + H+ (R10221, EC 1.1.1.343). Catalysed by 6-phosphogluconate dehydrogenase: gndA.
(4) D-Ribulose 5-phosphate <=> D-Xylulose 5-phosphate (R01529, EC 5.1.3.1). Catalysed by ribulose-phosphate 3-epimerase: rpe (IHQ52_16050).
(5) From the product of step 3: D-Ribulose 5-phosphate <=> D-Ribose 5-phosphate. D-Ribose 5-phosphate <=> D-Ribulose 5-phosphate (R01056, EC 5.3.1.6). Catalysed by ribose 5-phosphate isomerase B: IHQ52_17775.
(6) D-Ribose 5-phosphate + D-Xylulose 5-phosphate <=> Sedoheptulose 7-phosphate + D-Glyceraldehyde 3-phosphate. Sedoheptulose 7-phosphate + D-Glyceraldehyde 3-phosphate <=> D-Ribose 5-phosphate + D-Xylulose 5-phosphate (R01641, EC 2.2.1.1). Catalysed by transketolase: tkt (IHQ52_15950).
(7) Sedoheptulose 7-phosphate + D-Glyceraldehyde 3-phosphate <=> D-Erythrose 4-phosphate + D-Fructose 6-phosphate (R08575, EC 2.2.1.2). Catalysed by transaldolase: tal (IHQ52_15955).
(8) D-Erythrose 4-phosphate + D-Xylulose 5-phosphate <=> D-Fructose 6-phosphate + D-Glyceraldehyde 3-phosphate. D-Fructose 6-phosphate + D-Glyceraldehyde 3-phosphate <=> D-Erythrose 4-phosphate + D-Xylulose 5-phosphate (R01067, EC 2.2.1.1). Catalysed by transketolase: tkt.
(9) D-Fructose 6-phosphate <=> alpha-D-Glucose 6-phosphate. alpha-D-Glucose 6-phosphate <=> D-Fructose 6-phosphate (R13199, EC 5.3.1.9). Catalysed by glucose-6-phosphate isomerase: pgi (IHQ52_09540).
(10) alpha-D-Glucose 6-phosphate <=> beta-D-Glucose 6-phosphate (R02739, EC 5.3.1.9). Catalysed by glucose-6-phosphate isomerase: pgi.

[Reaction sequence 2 (genes listed for only part of it)]
(1) D-Ribulose 5-phosphate + Formaldehyde <=> D-arabino-Hex-3-ulose 6-phosphate. Reaction R05338. No gene is listed for this step.
(2) D-arabino-Hex-3-ulose 6-phosphate <=> D-Fructose 6-phosphate. Reaction R05339. No gene is listed for this step.
(3) D-Fructose 6-phosphate => D-Fructose 1,6-bisphosphate. ATP + D-Fructose 6-phosphate <=> ADP + D-Fructose 1,6-bisphosphate (R00756, EC 2.7.1.11). Catalysed by 6-phosphofructokinase 2: IHQ52_08580; ATP-dependent phosphofructokinase / diphosphate-dependent phosphofructokinase: IHQ52_19660.
(4) D-Fructose 1,6-bisphosphate <=> D-Glyceraldehyde 3-phosphate. D-Fructose 1,6-bisphosphate <=> Glycerone phosphate + D-Glyceraldehyde 3-phosphate (R01068, EC 4.1.2.13). Catalysed by fructose-bisphosphate aldolase, class II: fbaA (IHQ52_23360).

[Further reactions]
  D-Ribose 5-phosphate <=> 5-Phospho-alpha-D-ribose 1-diphosphate. ATP + D-Ribose 5-phosphate <=> AMP + 5-Phospho-alpha-D-ribose 1-diphosphate (R01049, EC 2.7.6.1). Catalysed by ribose-phosphate pyrophosphokinase: IHQ52_10465.
  D-Fructose 6-phosphate <=> D-Fructose 1,6-bisphosphate. Diphosphate + D-Fructose 6-phosphate <=> Orthophosphate + D-Fructose 1,6-bisphosphate (R00764, EC 2.7.1.90). Catalysed by ATP-dependent phosphofructokinase / diphosphate-dependent phosphofructokinase: IHQ52_19660.
  D-Fructose 1,6-bisphosphate => D-Fructose 6-phosphate. D-Fructose 1,6-bisphosphate + H2O <=> D-Fructose 6-phosphate + Orthophosphate (R00762, EC 3.1.3.11). Catalysed by fructose-1,6-bisphosphatase II: glpX (IHQ52_11080).
  alpha-D-Glucose 6-phosphate <=> beta-D-Fructose 6-phosphate (R02740, EC 5.3.1.9). Catalysed by glucose-6-phosphate isomerase: pgi.
  D-Gluconic acid => 6-Phospho-D-gluconate. ATP + D-Gluconic acid <=> ADP + 6-Phospho-D-gluconate (R01737, EC 2.7.1.12). Catalysed by gluconokinase: IHQ52_02385.
  D-Ribose <=> D-Ribose 5-phosphate. ATP + D-Ribose <=> ADP + D-Ribose 5-phosphate (R01051, EC 2.7.1.15). Catalysed by ribokinase: IHQ52_00690.
  alpha-D-Ribose 1-phosphate <=> D-Ribose 5-phosphate (R01057, EC 5.4.2.2). Catalysed by phosphoglucomutase: pgm (IHQ52_20650).
  2-Deoxy-D-ribose 5-phosphate <=> D-Glyceraldehyde 3-phosphate. 2-Deoxy-D-ribose 5-phosphate <=> D-Glyceraldehyde 3-phosphate + Acetaldehyde (R01066, EC 4.1.2.4). Catalysed by deoxyribose-phosphate aldolase: deoC (IHQ52_06275).
  Deoxyribose <=> 2-Deoxy-D-ribose 5-phosphate. 2-Deoxy-D-ribose 5-phosphate + ADP <=> Deoxyribose + ATP (R02750, EC 2.7.1.15). Catalysed by ribokinase: IHQ52_00690.

[Compounds on the reference map, across all species]
Pyruvate; D-Glucose; D-Fructose 6-phosphate; D-Ribose 5-phosphate; D-Glyceraldehyde 3-phosphate; 5-Phospho-alpha-D-ribose 1-diphosphate; D-Ribose; 3-Phospho-D-glycerate; D-Glucono-1,5-lactone; D-Ribulose 5-phosphate; 2-Dehydro-3-deoxy-D-gluconate; beta-D-Glucose; D-Xylulose 5-phosphate; D-Gluconic acid; D-Glycerate; D-Erythrose 4-phosphate; 6-Phospho-D-gluconate; D-Fructose 1,6-bisphosphate; D-Glyceraldehyde; alpha-D-Ribose 1-phosphate; 2-Phospho-D-glycerate; alpha-D-Glucose 6-phosphate; 2-Deoxy-D-ribose 1-phosphate; 2-Deoxy-D-ribose 5-phosphate; D-Ribose 1,5-bisphosphate; beta-D-Glucose 6-phosphate; D-Ribulose 1,5-bisphosphate; 6-Phospho-2-dehydro-D-gluconate; D-Glucono-1,5-lactone 6-phosphate; Deoxyribose; Sedoheptulose; 2-Amino-2-deoxy-D-gluconate; 2-Dehydro-3-deoxy-6-phospho-D-gluconate; Sedoheptulose 7-phosphate; D-arabino-Hex-3-ulose 6-phosphate; 2-Keto-D-gluconic acid; D-Glucosaminate-6-phosphate

Name of this pathway: Pentose phosphate pathway - Gordonia amicalis
KEGG pathway gami00030
Class: Metabolism > Carbohydrate metabolism

The pentose phosphate pathway is a process of glucose turnover that produces NADPH as reducing equivalents and pentoses as essential parts of nucleotides. There are two different phases in the pathway. One is irreversible oxidative phase in which glucose-6P is converted to ribulose-5P by oxidative decarboxylation, and NADPH is generated. The other is reversible non-oxidative phase in which phosphorylated sugars are interconverted to generate xylulose-5P, ribulose-5P, and ribose-5P. Phosphoribosyl pyrophosphate (PRPP) formed from ribose-5P is an activated compound used in the biosynthesis of histidine and purine/pyrimidine nucleotides. This pathway map also shows the Entner-Doudoroff pathway where 6-P-gluconate is dehydrated and then cleaved into pyruvate and glyceraldehyde-3P.

[Modules complete in this genome]
  Pentose phosphate pathway (Pentose phosphate cycle) (M00004)
  PRPP biosynthesis, ribose-5P => PRPP (M00005)
  Pentose phosphate pathway, oxidative phase, glucose-6P => ribulose-5P (M00006)
  Pentose phosphate pathway, non-oxidative phase, fructose-6P => ribose-5P (M00007)

[Related pathways]
  Glycolysis / Gluconeogenesis; Pentose and glucuronate interconversions; Galactose metabolism; Purine metabolism; Pyrimidine metabolism; Histidine metabolism; Glyoxylate and dicarboxylate metabolism; Vitamin B6 metabolism
